Organism: Corythaixoides concolor. Proteins placed by automatic annotation (unreviewed entries).

Sub-pathway: IMP from hypoxanthine
Step 1 of 1: hypoxanthine phosphoribosyltransferase (EC 2.4.2.8). Genes: Prtfdc1 (CORCON_R09673, A0A7L0F2R6)
  IMP + diphosphate = hypoxanthine + 5-phospho-alpha-D-ribose 1-diphosphate [RHEA:17973]
Step 1 of 1: hypoxanthine phosphoribosyltransferase (EC 2.4.2.8). Genes: Hprt1_1 (CORCON_R02022, A0A7L0FGB0)
  IMP + diphosphate = hypoxanthine + 5-phospho-alpha-D-ribose 1-diphosphate [RHEA:17973]
  GMP + diphosphate = guanine + 5-phospho-alpha-D-ribose 1-diphosphate [RHEA:25424]

Not placed at a step:
Other members. Genes: Ampd1 (CORCON_R02936, A0A7L0F019), Ampd2_0 (CORCON_R03058, A0A7L0FNP6), Ampd3 (CORCON_R03529, A0A7L0FP19)

Pathway: IMP biosynthesis via salvage pathway (purine metabolism) in Corythaixoides concolor.
